Organism: Diaphorina citri. Proteins placed by automatic annotation (unreviewed entries).

Member. Genes: LOC103506337 (A0A1S3CW03)
  N-(9Z-octadecenoyl)-sphing-4-enine + UDP-alpha-D-xylose = beta-D-xylosyl-(1<->1')-N-(9Z-octadecenoyl)-sphing-4-enine + UDP + H(+) [RHEA:70247]
  UDP-alpha-D-xylose + an N-acylsphing-4-enine = a beta-D-xylosyl-(1<->1')-N-acylsphing-4-enine + UDP + H(+) [RHEA:70243]
Other members. Genes: LOC103511866 (A0A3Q0IYG4)

Pathway: sphingolipid metabolism (lipid metabolism) in Diaphorina citri.
